Na+-translocating Fd:NADH oxidoreductase in Tannockella kyphosi BP52G

Genome GCF_021054785.1 (Erysipelotrichia); 6 of 6 orthologous groups present.

- RnfA, Na+-translocating ferredoxin:NAD+ oxidoreductase RNF, RnfA subunit (COG4657; EC 7.2.1.2): LRR82_RS02240 (WP_249029891.1, 191 aa)
  2 reduced [2Fe-2S]-[ferredoxin] + Na(+)(in) + NAD(+) + H(+) = 2 oxidized [2Fe-2S]-[ferredoxin] + Na(+)(out) + NADH
- RnfB, Na+-translocating ferredoxin:NAD+ oxidoreductase RNF, RnfB subunit (COG2878; EC 7.2.1.2): LRR82_RS02245 (WP_249029892.1, 265 aa)
  2 reduced [2Fe-2S]-[ferredoxin] + Na(+)(in) + NAD(+) + H(+) = 2 oxidized [2Fe-2S]-[ferredoxin] + Na(+)(out) + NADH
- RnfC, Na+-translocating ferredoxin:NAD+ oxidoreductase  RNF, RnfC subunit (COG4656; EC 7.2.1.2): LRR82_RS02220 (WP_249029887.1, 439 aa)
  2 reduced [2Fe-2S]-[ferredoxin] + Na(+)(in) + NAD(+) + H(+) = 2 oxidized [2Fe-2S]-[ferredoxin] + Na(+)(out) + NADH
- RnfD, Na+-translocating ferredoxin:NAD+ oxidoreductase  RNF, RnfD subunit (COG4658; EC 7.2.1.2): LRR82_RS02225 (WP_249029888.1, 314 aa)
  2 reduced [2Fe-2S]-[ferredoxin] + Na(+)(in) + NAD(+) + H(+) = 2 oxidized [2Fe-2S]-[ferredoxin] + Na(+)(out) + NADH
- RnfE, Na+-translocating ferredoxin:NAD+ oxidoreductase  RNF, RnfE subunit (COG4660; EC 7.2.1.2): LRR82_RS02235 (WP_249029890.1, 220 aa)
  2 reduced [2Fe-2S]-[ferredoxin] + Na(+)(in) + NAD(+) + H(+) = 2 oxidized [2Fe-2S]-[ferredoxin] + Na(+)(out) + NADH
- RnfG, Na+-translocating ferredoxin:NAD+ oxidoreductase RNF, RnfG subunit (COG4659; EC 7.2.1.2): LRR82_RS02230 (WP_249029889.1, 202 aa)
  2 reduced [2Fe-2S]-[ferredoxin] + Na(+)(in) + NAD(+) + H(+) = 2 oxidized [2Fe-2S]-[ferredoxin] + Na(+)(out) + NADH
